Pathway: Pentose phosphate pathway - Dermatophilus congolensis
KEGG pathway dco00030
Organism: Dermatophilus congolensis (Prokaryotes > Bacteria > Actinomycetota > Dermatophilus)
The steps and any description are KEGG's general ones. This genome's genes are matched to them by orthology.
Class: Metabolism > Carbohydrate metabolism

[Pentose phosphate pathway (Pentose phosphate cycle) (module M00004, complete in this genome)]
(1) beta-D-Glucose 6-phosphate => D-Glucono-1,5-lactone 6-phosphate. beta-D-Glucose 6-phosphate + NADP+ <=> D-Glucono-1,5-lactone 6-phosphate + NADPH + H+ (R02736, EC 1.1.1.363, 1.1.1.49). Catalysed by glucose-6-phosphate 1-dehydrogenase: zwf_1 (SAMEA4475696_0527), zwf_2 (SAMEA4475696_1787). Alternatively: beta-D-Glucose 6-phosphate + NAD+ <=> D-Glucono-1,5-lactone 6-phosphate + NADH + H+ (R10907, EC 1.1.1.363). Catalysed by glucose-6-phosphate 1-dehydrogenase: zwf_1, zwf_2.
(2) D-Glucono-1,5-lactone 6-phosphate => 6-Phospho-D-gluconate. D-Glucono-1,5-lactone 6-phosphate + H2O <=> 6-Phospho-D-gluconate (R02035, EC 3.1.1.31). Catalysed by 6-phosphogluconolactonase: pgl (SAMEA4475696_0335).
(3) 6-Phospho-D-gluconate => D-Ribulose 5-phosphate. 6-Phospho-D-gluconate + NADP+ <=> D-Ribulose 5-phosphate + CO2 + NADPH + H+ (R01528, EC 1.1.1.44). Catalysed by 6-phosphogluconate dehydrogenase: yqjI_1 (SAMEA4475696_0020), gnd (SAMEA4475696_0470). Alternatively: 6-Phospho-D-gluconate + NAD+ <=> D-Ribulose 5-phosphate + CO2 + NADH + H+ (R10221, EC 1.1.1.343). Catalysed by 6-phosphogluconate dehydrogenase: yqjI_1, gnd.
(4) D-Ribulose 5-phosphate <=> D-Xylulose 5-phosphate (R01529, EC 5.1.3.1). Catalysed by ribulose-phosphate 3-epimerase: rpe (SAMEA4475696_1274).
(5) From the product of step 3: D-Ribulose 5-phosphate <=> D-Ribose 5-phosphate. D-Ribose 5-phosphate <=> D-Ribulose 5-phosphate (R01056, EC 5.3.1.6). Catalysed by ribose 5-phosphate isomerase B: rpiB (SAMEA4475696_1408).
(6) D-Ribose 5-phosphate + D-Xylulose 5-phosphate <=> Sedoheptulose 7-phosphate + D-Glyceraldehyde 3-phosphate. Sedoheptulose 7-phosphate + D-Glyceraldehyde 3-phosphate <=> D-Ribose 5-phosphate + D-Xylulose 5-phosphate (R01641, EC 2.2.1.1). Catalysed by transketolase: tkt (SAMEA4475696_1785).
(7) Sedoheptulose 7-phosphate + D-Glyceraldehyde 3-phosphate <=> D-Erythrose 4-phosphate + D-Fructose 6-phosphate (R08575, EC 2.2.1.2). Catalysed by transaldolase: tal (SAMEA4475696_1786).
(8) D-Erythrose 4-phosphate + D-Xylulose 5-phosphate <=> D-Fructose 6-phosphate + D-Glyceraldehyde 3-phosphate. D-Fructose 6-phosphate + D-Glyceraldehyde 3-phosphate <=> D-Erythrose 4-phosphate + D-Xylulose 5-phosphate (R01067, EC 2.2.1.1). Catalysed by transketolase: tkt.
(9) D-Fructose 6-phosphate <=> alpha-D-Glucose 6-phosphate. alpha-D-Glucose 6-phosphate <=> D-Fructose 6-phosphate (R13199, EC 5.3.1.9). Catalysed by glucose-6-phosphate isomerase: pgi (SAMEA4475696_1255).
(10) alpha-D-Glucose 6-phosphate <=> beta-D-Glucose 6-phosphate (R02739, EC 5.3.1.9). Catalysed by glucose-6-phosphate isomerase: pgi.

[Formaldehyde assimilation, ribulose monophosphate pathway (module M00345, partly present)]
(1) D-Ribulose 5-phosphate + Formaldehyde <=> D-arabino-Hex-3-ulose 6-phosphate. Reaction R05338. No gene is listed for this step.
(2) D-arabino-Hex-3-ulose 6-phosphate <=> D-Fructose 6-phosphate. Reaction R05339. No gene is listed for this step.
(3) D-Fructose 6-phosphate => D-Fructose 1,6-bisphosphate. ATP + D-Fructose 6-phosphate <=> ADP + D-Fructose 1,6-bisphosphate (R00756, EC 2.7.1.11). Catalysed by 6-phosphofructokinase 1: pfkA (SAMEA4475696_0626).
(4) D-Fructose 1,6-bisphosphate <=> D-Glyceraldehyde 3-phosphate. D-Fructose 1,6-bisphosphate <=> Glycerone phosphate + D-Glyceraldehyde 3-phosphate (R01068, EC 4.1.2.13). Catalysed by fructose-bisphosphate aldolase, class II: fba (SAMEA4475696_2374).

[Further reactions]
D-Ribose 5-phosphate <=> 5-Phospho-alpha-D-ribose 1-diphosphate. ATP + D-Ribose 5-phosphate <=> AMP + 5-Phospho-alpha-D-ribose 1-diphosphate (R01049, EC 2.7.6.1). Catalysed by ribose-phosphate pyrophosphokinase: prs_2 (SAMEA4475696_1709), prs_3 (SAMEA4475696_2199).
2-Dehydro-3-deoxy-D-gluconate => 2-Dehydro-3-deoxy-6-phospho-D-gluconate. ATP + 2-Dehydro-3-deoxy-D-gluconate <=> ADP + 2-Dehydro-3-deoxy-6-phospho-D-gluconate (R01541, EC 2.7.1.45). Catalysed by 2-dehydro-3-deoxygluconokinase: iolC_2 (SAMEA4475696_1431).
D-Xylulose 5-phosphate => D-Glyceraldehyde 3-phosphate. D-Xylulose 5-phosphate + Orthophosphate <=> Acetyl phosphate + D-Glyceraldehyde 3-phosphate + H2O (R01621, EC 4.1.2.9). Catalysed by xylulose-5-phosphate/fructose-6-phosphate phosphoketolase: xfp (SAMEA4475696_0221).
D-Fructose 6-phosphate <=> D-Fructose 1,6-bisphosphate. Diphosphate + D-Fructose 6-phosphate <=> Orthophosphate + D-Fructose 1,6-bisphosphate (R00764, EC 2.7.1.90). Catalysed by diphosphate-dependent phosphofructokinase: pfp (SAMEA4475696_1674).
alpha-D-Glucose 6-phosphate <=> beta-D-Fructose 6-phosphate (R02740, EC 5.3.1.9). Catalysed by glucose-6-phosphate isomerase: pgi.
D-Gluconic acid => 6-Phospho-D-gluconate. ATP + D-Gluconic acid <=> ADP + 6-Phospho-D-gluconate (R01737, EC 2.7.1.12). Catalysed by gluconokinase: glpK_1 (SAMEA4475696_0399).
D-Ribose <=> D-Ribose 5-phosphate. ATP + D-Ribose <=> ADP + D-Ribose 5-phosphate (R01051, EC 2.7.1.15). Catalysed by ribokinase: rbsK (SAMEA4475696_0792).
alpha-D-Ribose 1-phosphate <=> D-Ribose 5-phosphate (R01057, EC 5.4.2.2). Catalysed by phosphoglucomutase: pgm (SAMEA4475696_0980).
2-Deoxy-D-ribose 5-phosphate <=> D-Glyceraldehyde 3-phosphate. 2-Deoxy-D-ribose 5-phosphate <=> D-Glyceraldehyde 3-phosphate + Acetaldehyde (R01066, EC 4.1.2.4). Catalysed by deoxyribose-phosphate aldolase: deoC (SAMEA4475696_1026).
Deoxyribose <=> 2-Deoxy-D-ribose 5-phosphate. 2-Deoxy-D-ribose 5-phosphate + ADP <=> Deoxyribose + ATP (R02750, EC 2.7.1.15). Catalysed by ribokinase: rbsK.

[Modules complete in this genome]
Pentose phosphate pathway (Pentose phosphate cycle) (M00004)
PRPP biosynthesis, ribose-5P => PRPP (M00005)
Pentose phosphate pathway, oxidative phase, glucose-6P => ribulose-5P (M00006)
Pentose phosphate pathway, non-oxidative phase, fructose-6P => ribose-5P (M00007)
